CTP biosynthesis via salvage pathway in Paucilactobacillus suebicus DSM 5007 = KCTC 3549

Class: Pyrimidine metabolism. Proteins placed by automatic annotation (unreviewed entries).

Sub-pathway: CTP from cytidine
Step 1 of 3: uridine/cytidine kinase (EC 2.7.1.48). Genes: udk (FD16_GL001361, A0A0R1W5Q0)
  uridine + ATP = UMP + ADP + H(+) [RHEA:16825]
  cytidine + ATP = CMP + ADP + H(+) [RHEA:24674]
